# RNA processing > RNA modification > pseudouridylation > tRNA pseudouridine synthase (TruD)

Organism: Durio zibethinus
Source: MapMan bin assignment (PLAZA 5.0)

Genes assigned to this bin (1):
- Duzib177G1000

Identifier: 16.5.3.3
Parent bin: RNA processing > RNA modification > pseudouridylation
